Urea cycle in Micrococcus luteus RIT304
Subsystem of AGORA2 Micrococcus luteus RIT304, a genome-scale metabolic model of Micrococcus luteus RIT304, version 2.01. It holds 6 reactions and 4 genes.
Reactions are grouped by the subsystem they have in other AGORA2 strains.

1. N-acetylglutamate synthase (ACGS), EC 2.3.1.1
   Acetyl-CoA + L-glutamate -> N-acetyl-L-glutamate(2-) + CoA + H+  (cytoplasm)
   Genes: Micrococcus_luteus_RIT304__.RAST.CDS.1337

2. N-acetyl-g-glutamyl-phosphate reductase (AGPR), EC 1.2.1.38
   2-acetamido-5-oxopentanoate + NADP+ + phosphate <-> N-acetyl-L-gamma-glutamyl phosphate(3-) + H+ + NADPH  (cytoplasm)
   Genes: Micrococcus_luteus_RIT304__.RAST.CDS.603

3. L-Glutamate 5-Semialdehyde Dehydratase (Spontaneous) (G5SADs)
   L-Glutamate 5-semialdehyde -> 1-Pyrroline-5-carboxylate + H2O + H+  (cytoplasm)

4. ornithine carbamoyltransferase (OCBT), EC 2.1.3.3
   Carbamoyl phosphate + Ornithine <-> L-citrulline + H+ + phosphate  (cytoplasm)
   Genes: Micrococcus_luteus_RIT304__.RAST.CDS.607

5. Ornithine Decarboxylase (ORNDC), EC 4.1.1.17
   H+ + Ornithine -> CO2 + Putrescine  (cytoplasm)

6. Spermidine Synthase (SPMS), EC 2.5.1.16
   S-Adenosylmethioninamine + Putrescine -> 5-Methylthioadenosine + H+ + Spermidine  (cytoplasm)
   Genes: Micrococcus_luteus_RIT304__.RAST.CDS.442